Organism: Populus trichocarpa
Source: MapMan bin assignment (PLAZA 5.0)

Genes assigned to this bin (1):
- LOC18095655 (double-strand break repair protein MRE11)

MapMan bin: DNA damage response > homologous recombination repair (HR) > DNA resection MRE11-RAD50-NBS1 (MRN) complex > component MRE11
Identifier: 14.3.3.1
Parent bin: DNA damage response > homologous recombination repair (HR) > DNA resection MRE11-RAD50-NBS1 (MRN) complex
